A KEGG organism pathway
Organism: Caproiciproducens sp. NJN-50 (Prokaryotes > Bacteria > Clostridia > Caproiciproducens)
Genes are placed on KEGG's reference pathway by orthology. The organism may not use every step.
Only part of this genome's gene assignments is listed here.

[Reactions]
* Malonyl-CoA + Acyl-carrier protein => Malonyl-[acyl-carrier protein]. Malonyl-CoA + Acyl-carrier protein <=> CoA + Malonyl-[acyl-carrier protein] (R01626, EC 2.3.1.39). Catalysed by [acyl-carrier-protein] S-malonyltransferase: EQM14_05940.

This pathway is Mycolic acid biosynthesis - Caproiciproducens sp. NJN-50.
KEGG pathway capr00074
Class: Metabolism > Lipid metabolism
